Organism: Halogranum amylolyticum. Proteins placed by automatic annotation (unreviewed entries).

Sub-pathway: (S)-tetrahydrodipicolinate from L-aspartate
Step 1 of 4: aspartate kinase (EC 2.7.2.4). Genes: SAMN04487948_103462 (A0A1H8R327)
  L-aspartate + ATP = 4-phospho-L-aspartate + ADP [RHEA:23776]
Step 3 of 4: 4-hydroxy-tetrahydrodipicolinate synthase (EC 4.3.3.7). Genes: dapA (SAMN04487948_102139, A0A1H8P827), SAMN04487948_11374 (A0A1H8UYT7)
  L-aspartate 4-semialdehyde + pyruvate = (2S,4S)-4-hydroxy-2,3,4,5-tetrahydrodipicolinate + H2O + H(+) [RHEA:34171]
Step 4 of 4: 4-hydroxy-tetrahydrodipicolinate reductase (EC 1.17.1.8). Genes: dapB (SAMN04487948_102138, A0A1H8P7W8)
  (S)-2,3,4,5-tetrahydrodipicolinate + NADP(+) + H2O = (2S,4S)-4-hydroxy-2,3,4,5-tetrahydrodipicolinate + NADPH + H(+) [RHEA:35331]
  (S)-2,3,4,5-tetrahydrodipicolinate + NAD(+) + H2O = (2S,4S)-4-hydroxy-2,3,4,5-tetrahydrodipicolinate + NADH + H(+) [RHEA:35323]

Sub-pathway: DL-2,6-diaminopimelate from LL-2,6-diaminopimelate
Step 1 of 1: diaminopimelate epimerase (EC 5.1.1.7). Genes: dapF (SAMN04487948_102135, A0A1H8P7Z9)
  (2S,6S)-2,6-diaminopimelate = meso-2,6-diaminopimelate [RHEA:15393]

Sub-pathway: L-lysine from DL-2,6-diaminopimelate
Step 1 of 1: diaminopimelate decarboxylase (EC 4.1.1.20). Genes: lysA (SAMN04487948_102136, A0A1H8P8J6)
  meso-2,6-diaminopimelate + H(+) = L-lysine + CO2 [RHEA:15101]

Pathway: L-lysine biosynthesis via DAP pathway (amino-acid biosynthesis) in Halogranum amylolyticum.
